beta-Lactam resistance - Candidatus Hydrogenisulfobacillus filiaventi
KEGG pathway hfv01501
Organism: Candidatus Hydrogenisulfobacillus filiaventi (Prokaryotes > Bacteria > Clostridia > Hydrogenisulfobacillus)
The steps and any description are KEGG's general ones. This genome's genes are matched to them by orthology.
Class: Human Diseases > Drug resistance: antimicrobial

[Interactions and regulation (reference wiring, genes placed by orthology)]
- beta-Lactam antibiotics inhibits R50_1591 [mrcA] and R50_2486 [mrdA].

[Genes]
- R50_2666: Beta-hexosaminidase [K01207; EC 3.2.1.52]
- R50_1591: Multimodular transpeptidase-transglycosylase [K05366; EC 2.4.99.28, 3.4.16.4]
- R50_2486: Cell division protein FtsI (Peptidoglycan synthetase) [K05515; EC 3.4.16.4]
